1,6-anhydro-N-acetylmuramate degradation in Pseudomethylobacillus aquaticus

Class: Amino-sugar metabolism. Proteins placed by automatic annotation (unreviewed entries).

Member: anhydro-N-acetylmuramic acid kinase (EC 2.7.1.170). Genes: anmK (ED236_03655, A0A3N0V409)
  1,6-anhydro-N-acetyl-beta-muramate + ATP + H2O = N-acetyl-D-muramate 6-phosphate + ADP + H(+) [RHEA:24952]
